Pathway: Porphyrin metabolism - Staphylococcus muscae
KEGG pathway smus00860
Organism: Staphylococcus muscae (Prokaryotes > Bacteria > Bacilli > Staphylococcus)
Genes are placed on KEGG's reference pathway by orthology. The organism may not use every step.
Only part of this genome's gene assignments is listed here.
Class: Metabolism > Metabolism of cofactors and vitamins

[Heme biosynthesis, bacteria, glutamyl-tRNA => coproporphyrin III => heme (module M00926, complete in this genome)]
(1) L-Glutamyl-tRNA(Glu) => (S)-4-Amino-5-oxopentanoate. L-Glutamyl-tRNA(Glu) + NADPH + H+ <=> (S)-4-Amino-5-oxopentanoate + tRNA(Glu) + NADP+ (R04109, EC 1.2.1.70). Catalysed by glutamyl-tRNA reductase: C7J88_01640.
(2) (S)-4-Amino-5-oxopentanoate => 5-Aminolevulinate. 5-Aminolevulinate <=> (S)-4-Amino-5-oxopentanoate (R02272, EC 5.4.3.8). Catalysed by glutamate-1-semialdehyde 2,1-aminomutase: hemL (C7J88_01665), C7J88_03995.
(3) 5-Aminolevulinate => Porphobilinogen. 2 5-Aminolevulinate <=> Porphobilinogen + 2 H2O (R00036, EC 4.2.1.24). Catalysed by porphobilinogen synthase: C7J88_01660.
(4) Porphobilinogen => Hydroxymethylbilane. 4 Porphobilinogen + H2O <=> Hydroxymethylbilane + 4 Ammonia (R00084, EC 2.5.1.61). Catalysed by hydroxymethylbilane synthase: C7J88_01650.
(5) Hydroxymethylbilane => Uroporphyrinogen III. Hydroxymethylbilane <=> Uroporphyrinogen III + H2O (R03165, EC 4.2.1.75). Catalysed by uroporphyrinogen-III synthase: C7J88_01655.
(6) Uroporphyrinogen III => Coproporphyrinogen III. Uroporphyrinogen III <=> Coproporphyrinogen III + 4 CO2 (R03197, EC 4.1.1.37). Catalysed by uroporphyrinogen decarboxylase: C7J88_03685.
(7) Coproporphyrinogen III => Coproporphyrin III. Coproporphyrinogen III + 3 Oxygen <=> Coproporphyrin III + 3 Hydrogen peroxide (R04178, EC 1.3.3.15). Catalysed by protoporphyrinogen/coproporphyrinogen III oxidase: C7J88_03675.
(8) Coproporphyrin III => Fe-coproporphyrin III. Fe-coproporphyrin III + 2 H+ <=> Coproporphyrin III + Fe2+ (R11329, EC 4.99.1.9). Catalysed by protoporphyrin/coproporphyrin ferrochelatase: hemH (C7J88_03680).
(9) Fe-coproporphyrin III => Heme. Fe-coproporphyrin III + 2 Hydrogen peroxide <=> Heme + 2 CO2 + 4 H2O (R11522, EC 1.3.98.5). Catalysed by hydrogen peroxide-dependent heme synthase: C7J88_08460.

[Heme biosynthesis, plants and bacteria, glutamate => heme (module M00121, partly present)]
(1) L-Glutamate => L-Glutamyl-tRNA(Glu). Reaction R05578.
(2) L-Glutamyl-tRNA(Glu) => (S)-4-Amino-5-oxopentanoate. Reaction R04109 (C7J88_01640), as in step 1 of module M00926.
(3) (S)-4-Amino-5-oxopentanoate => 5-Aminolevulinate. Reaction R02272 (hemL, C7J88_03995), as in step 2 of module M00926.
(4) 5-Aminolevulinate => Porphobilinogen. Reaction R00036 (C7J88_01660), as in step 3 of module M00926.
(5) Porphobilinogen => Hydroxymethylbilane. Reaction R00084 (C7J88_01650), as in step 4 of module M00926.
(6) Hydroxymethylbilane => Uroporphyrinogen III. Reaction R03165 (C7J88_01655), as in step 5 of module M00926.
(7) Uroporphyrinogen III => Coproporphyrinogen III. Reaction R03197 (C7J88_03685), as in step 6 of module M00926.
(8) Coproporphyrinogen III => Protoporphyrinogen IX. Reaction R03220 or R06895.
(9) Protoporphyrinogen IX => Protoporphyrin. Protoporphyrinogen IX + 3 Oxygen <=> Protoporphyrin + 3 Hydrogen peroxide (R03222, EC 1.3.3.4). Catalysed by protoporphyrinogen/coproporphyrinogen III oxidase: C7J88_03675.
(10) Protoporphyrin => Heme. Protoporphyrin + Fe2+ <=> Heme + 2 H+ (R00310, EC 4.98.1.1). Catalysed by protoporphyrin/coproporphyrin ferrochelatase: hemH.

[Siroheme biosynthesis, glutamyl-tRNA => siroheme (module M00846, partly present)]
(1) L-Glutamyl-tRNA(Glu) => (S)-4-Amino-5-oxopentanoate. Reaction R04109 (C7J88_01640), as in step 1 of module M00926.
(2) (S)-4-Amino-5-oxopentanoate => 5-Aminolevulinate. Reaction R02272 (hemL, C7J88_03995), as in step 2 of module M00926.
(3) 5-Aminolevulinate => Porphobilinogen. Reaction R00036 (C7J88_01660), as in step 3 of module M00926.
(4) Porphobilinogen => Hydroxymethylbilane. Reaction R00084 (C7J88_01650), as in step 4 of module M00926.
(5) Hydroxymethylbilane => Uroporphyrinogen III. Reaction R03165 (C7J88_01655), as in step 5 of module M00926.
(6) Uroporphyrinogen III => Precorrin 2. 2 S-Adenosyl-L-methionine + Uroporphyrinogen III <=> 2 S-Adenosyl-L-homocysteine + Precorrin 2 (R03194, EC 2.1.1.107). Catalysed by uroporphyrin-III C-methyltransferase: cobA (C7J88_06170).
(7) Precorrin 2 => Sirohydrochlorin. Precorrin 2 + NAD+ <=> Sirohydrochlorin + NADH + H+ (R03947, EC 1.3.1.76). Catalysed by precorrin-2 dehydrogenase: C7J88_06185.
(8) Sirohydrochlorin => Siroheme. Reaction R02864.

[Further reactions]
* Uroporphyrinogen I => Coproporphyrinogen I. Uroporphyrinogen I <=> Coproporphyrinogen I + 4 CO2 (R04972, EC 4.1.1.37). Catalysed by uroporphyrinogen decarboxylase: C7J88_03685.
* Bilirubin beta-diglucuronide => D-Urobilinogen. Bilirubin beta-diglucuronide + 2 H2O + 3 Reduced acceptor <=> D-Urobilinogen + 2 D-Glucuronate + 3 Acceptor (R04979, EC 3.2.1.31). Catalysed by beta-glucuronidase: C7J88_08300.
* Heme => Heme O. Heme + H2O + trans,trans-Farnesyl diphosphate <=> Heme O + Diphosphate (R07411, EC 2.5.1.141). Catalysed by heme o synthase: C7J88_00440.
* Heme O => Heme A. Heme O + H2O + 2 Acceptor <=> Heme A + 2 Reduced acceptor (R07412, EC 1.17.99.9). Catalysed by heme a synthase: C7J88_00435.

[Modules complete in this genome]
* Heme biosynthesis, bacteria, glutamyl-tRNA => coproporphyrin III => heme (M00926)
